A KEGG organism pathway
Organism: Tenebrio molitor (yellow mealworm) (Eukaryotes > Animals > Insects > Coleoptera)
The steps and any description are KEGG's general ones. This genome's genes are matched to them by orthology.
Only part of this genome's gene assignments is listed here.

Reactions
* L-Cysteine => 3-Sulfino-L-alanine. L-Cysteine + Oxygen <=> 3-Sulfino-L-alanine (R00893, EC 1.13.11.20). Catalysed by cysteine dioxygenase: 138125044.
* L-Cysteate => Taurine. L-Cysteate <=> Taurine + CO2 (R01682, EC 4.1.1.15). Catalysed by glutamate decarboxylase: Gad1 (138123580).
* Taurine => 5-L-Glutamyl-taurine. (5-L-Glutamyl)-peptide + Taurine <=> Peptide + 5-L-Glutamyl-taurine (R01687, EC 2.3.2.2). Catalysed by gamma-glutamyltranspeptidase / glutathione hydrolase: 138137190; gamma-glutamyltranspeptidase / glutathione hydrolase / leukotriene-C4 hydrolase: 138138371, 138138591, 138138783.
* 3-Sulfino-L-alanine => Hypotaurine. 3-Sulfino-L-alanine <=> Hypotaurine + CO2 (R02466, EC 4.1.1.15). Catalysed by glutamate decarboxylase: Gad1.
* Cysteamine => Hypotaurine. Cysteamine + Oxygen <=> Hypotaurine (R02467, EC 1.13.11.19). Catalysed by cysteamine dioxygenase: 138126910.

The pathway described above: Taurine and hypotaurine metabolism - Tenebrio molitor (yellow mealworm)
KEGG pathway tmol00430
Class: Metabolism > Metabolism of other amino acids
